EMBL GEMs Acinetobacter beijerinckii CIP 110307: Lysine metabolism
Organism: Acinetobacter beijerinckii CIP 110307
17 reactions and 6 genes.
The model file names no subsystems; reactions are grouped by the subsystem or pathway that their identifiers have in BiGG, VMH, KEGG or MetaCyc, so a group may be only a fragment of its pathway.

1. Lysine oxygenase, EC 1.13.12.2
   L-Lysine + O2 -> CO2 + H+ + H2O + 5-Aminopentanamide  (cytosol)

2. APENTAMAH, EC 3.5.1.30
   H2O + 5-Aminopentanamide -> 5-Aminopentanoate + Ammonia  (cytosol)

3. 5-aminopentanoate:2-oxoglutarate aminotransferase, EC 2.6.1.48
   2-Oxoglutarate + 5-Aminopentanoate <-> L-Glutamate + 5-Oxopentanoate  (cytosol)

4. 2 aminoadipate transaminase, EC 2.6.1.39
   L-Glutamate + 2 Oxoadipate <-> 2-Oxoglutarate + L 2 Aminoadipate  (cytosol)

5. D Lysine2 oxoglutarate aminotransferase
   2-Oxoglutarate + D-Lysine <-> D-Glutamate + 6-Amino-2-oxohexanoate  (cytosol)
   Genes: F933_RS09385 [WP_005060640_1]

6. PPD2CSPp spontaneous cyclization reaction
   6-Amino-2-oxohexanoate <-> H2O + Delta1-Piperideine-2-carboxylate  (cytosol)

7. L PipecolateNADP 2 oxidoreductase, EC 1.5.1.21
   H+ + NADPH + Delta1-Piperideine-2-carboxylate -> NADP+ + L-Pipecolate  (cytosol)

8. L Pipecolateoxygen 1 6 oxidoreductase, EC 1.5.3.7
   O2 + L-Pipecolate -> H+ + Hydrogen peroxide + 2,3,4,5-Tetrahydropyridine-2-carboxylate  (cytosol)

9. AAPSAS, EC 1.2.1.31, 1.4.1.18
   H+ + H2O + 2,3,4,5-Tetrahydropyridine-2-carboxylate <-> L 2 Aminoadipate 6 semialdehyde  (cytosol)

10. L-aminoadipate-semialdehyde dehydrogenase (NADH), EC 1.2.1.31
   H2O + NAD+ + L 2 Aminoadipate 6 semialdehyde -> 2 H+ + NADH + L 2 Aminoadipate  (cytosol)

11. D Lysinepyruvate aminotransferase
   Pyruvate + D-Lysine <-> D-Alanine + 6-Amino-2-oxohexanoate  (cytosol)
   Genes: F933_RS09385 [WP_005060640_1]

12. Glutarate-semialdehyde:NAD+ oxidoreductase, EC 1.2.1.20
   H2O + NAD+ + 5-Oxopentanoate -> 2 H+ + NADH + Glutarate  (cytosol)
   Genes: F933_RS08450 [WP_005052641_1] or F933_RS07930 [WP_005060105_1]

13. Glutaryl-CoA synthetase, EC 6.2.1.6
   ATP + CoA + Glutarate -> ADP + Phosphate + Glutaryl-CoA  (cytosol)
   Genes: sucD [WP_003655479_1]

14. Glutaryl-CoA dehydrogenase (citosol), EC 1.3.99.7
   FAD + H+ + Glutaryl-CoA -> Crotonoyl-CoA + CO2 + FADH2  (cytosol)

15. Lysine racemase, EC 5.1.1.9
   L-Lysine <-> D-Lysine  (cytosol)

16. 2 Oxoadipatelipoamde 2 oxidoreductase decarboxylating and acceptor succinylating, EC 1.2.4.2
   H+ + 2 Oxoadipate + Lipoamide -> CO2 + S-Glutaryldihydrolipoamide  (cytosol)
   Genes: odhB [WP_005055651_1]

17. Glutaryl CoAdihydrolipoamide S succinyltransferase, EC 2.3.1.61
   CoA + S-Glutaryldihydrolipoamide -> Dihydrolipoamide + Glutaryl-CoA  (cytosol)
   Genes: F933_RS13085 [WP_005061839_1]

Genes: F933_RS09385, sucD, F933_RS13085, odhB, F933_RS08450, F933_RS07930